A KEGG organism pathway
Organism: Candidatus Electrothrix aestuarii (Prokaryotes > Bacteria > Thermodesulfobacteriota > Electrothrix)
Genes are placed on KEGG's reference pathway by orthology. The organism may not use every step.
Only part of this genome's gene assignments is listed here.

Reaction sequence 1 (genes listed for only part of it):
(1) Malonyl-[acyl-carrier protein] => Malonyl-[acp] methyl ester. S-Adenosyl-L-methionine + Malonyl-[acyl-carrier protein] <=> S-Adenosyl-L-homocysteine + Malonyl-[acp] methyl ester (R09543, EC 2.1.1.197). Catalysed by malonyl-CoA O-methyltransferase: bioC (Q3M24_09985).
(2) Malonyl-[acp] methyl ester => 3-Ketoglutaryl-[acp] methyl ester. Malonyl-[acp] methyl ester + Malonyl-[acyl-carrier protein] <=> 3-Ketoglutaryl-[acp] methyl ester + CO2 + Acyl-carrier protein (R10115, EC 2.3.1.179, 2.3.1.41). Catalysed by 3-oxoacyl-[acyl-carrier-protein] synthase I: Q3M24_06625; 3-oxoacyl-[acyl-carrier-protein] synthase II: Q3M24_07610.
(3) 3-Ketoglutaryl-[acp] methyl ester => 3-Hydroxyglutaryl-[acp] methyl ester. Reaction R10116.
(4) 3-Hydroxyglutaryl-[acp] methyl ester => Enoylglutaryl-[acp] methyl ester. 3-Hydroxyglutaryl-[acp] methyl ester <=> Enoylglutaryl-[acp] methyl ester + H2O (R10117, EC 4.2.1.59). Catalysed by 3-hydroxyacyl-[acyl-carrier-protein] dehydratase: fabZ (Q3M24_03330), fabZ (Q3M24_14575).
(5) Enoylglutaryl-[acp] methyl ester => Glutaryl-[acp] methyl ester. Enoylglutaryl-[acp] methyl ester + NADPH + H+ <=> Glutaryl-[acp] methyl ester + NADP+ (R10118, EC 1.3.1.10). Catalysed by enoyl-[acyl-carrier protein] reductase I: Q3M24_03335.
(6) Glutaryl-[acp] methyl ester => 3-Ketopimeloyl-[acp] methyl ester. Glutaryl-[acp] methyl ester + Malonyl-[acyl-carrier protein] <=> 3-Ketopimeloyl-[acp] methyl ester + CO2 + Acyl-carrier protein (R10119, EC 2.3.1.179, 2.3.1.41). Catalysed by 3-oxoacyl-[acyl-carrier-protein] synthase I: Q3M24_06625; 3-oxoacyl-[acyl-carrier-protein] synthase II: Q3M24_07610.
(7) 3-Ketopimeloyl-[acp] methyl ester => 3-Hydroxypimeloyl-[acp] methyl ester. Reaction R10120.
(8) 3-Hydroxypimeloyl-[acp] methyl ester => Enoylpimeloyl-[acp] methyl ester. 3-Hydroxypimeloyl-[acp] methyl ester <=> Enoylpimeloyl-[acp] methyl ester + H2O (R10121, EC 4.2.1.59). Catalysed by 3-hydroxyacyl-[acyl-carrier-protein] dehydratase: fabZ.
(9) Enoylpimeloyl-[acp] methyl ester => Pimeloyl-[acyl-carrier protein] methyl ester. Enoylpimeloyl-[acp] methyl ester + NADPH + H+ <=> Pimeloyl-[acyl-carrier protein] methyl ester + NADP+ (R10122, EC 1.3.1.10). Catalysed by enoyl-[acyl-carrier protein] reductase I: Q3M24_03335.
(10) Pimeloyl-[acyl-carrier protein] methyl ester => Pimeloyl-[acyl-carrier protein]. Pimeloyl-[acyl-carrier protein] methyl ester + H2O <=> Pimeloyl-[acyl-carrier protein] + Methanol (R09725, EC 3.1.1.85). Catalysed by pimeloyl-[acyl-carrier protein] methyl ester esterase: Q3M24_09980.

Reaction sequence 2 (genes listed for only part of it):
(1) Pimeloyl-[acyl-carrier protein] => 8-Amino-7-oxononanoate. Reaction R10124.
(2) New starting compound: Pimeloyl-CoA => 8-Amino-7-oxononanoate. Reaction R03210.
(3) 8-Amino-7-oxononanoate => 7,8-Diaminononanoate. S-Adenosyl-L-methionine + 8-Amino-7-oxononanoate <=> S-Adenosyl-4-methylthio-2-oxobutanoate + 7,8-Diaminononanoate (R03231, EC 2.6.1.62). Catalysed by adenosylmethionine---8-amino-7-oxononanoate aminotransferase: bioA (Q3M24_11370).
(4) 7,8-Diaminononanoate => Dethiobiotin. ATP + 7,8-Diaminononanoate + CO2 <=> ADP + Orthophosphate + Dethiobiotin (R03182, EC 6.3.3.3). Catalysed by dethiobiotin synthetase: bioD (Q3M24_21875).
(5) Dethiobiotin => Biotin. Dethiobiotin + Sulfur donor + 2 S-Adenosyl-L-methionine + 2 e- + 2 H+ <=> Biotin + 2 L-Methionine + 2 5'-Deoxyadenosine (R01078, EC 2.8.1.6). Catalysed by biotin synthase: bioB (Q3M24_03355).

Further reactions:
8-Amino-7-(carboxyamino)nonanoate => Dethiobiotin. 8-Amino-7-(carboxyamino)nonanoate + ATP <=> Dethiobiotin + ADP + Orthophosphate (R12934, EC 6.3.3.3). Catalysed by dethiobiotin synthetase: bioD.

Name of this pathway: Biotin metabolism - Candidatus Electrothrix aestuarii
KEGG pathway eaj00780
Class: Metabolism > Metabolism of cofactors and vitamins

Biotin (vitamin H or vitamin B7) is the essential cofactor of biotin-dependent carboxylases, such as pyruvate carboxylase and acetyl-CoA carboxylase. Mammals cannot synthesize biotin, while in bacteria, fungi, and plants it is synthesized from pimelate thioester through different pathways. In E. coli and many organisms, pimelate thioester is derived from malonyl-ACP. The pathway starts with the methylation to malonyl-ACP methyl ester, followed by the fatty acid chain elongation cycle to form pimeloyl-ACP methyl ester, which is then demethylated to form pimeloyl-ACP. Pimeloyl-ACP is converted to biotin through the final four steps in the biotin bicyclic ring assembly, which are conserved among biotin-producing organisms. In B. subtilis, biotin is derived from pimeloyl-ACP formed by oxidative cleavage of long-chain acyl-ACPs. Some bacteria synthesize biotin from pimeloyl-CoA derived from pimelate. Biotin is covalently attached to biotin-dependent carboxylase by biotin protein ligase, also known as holocarboxylase synthase in mammals, to form an active holocarboxylase. After degradation of the biotinylated carboxylase into biocytin, it is further degraded by biotinidase to release free biotin, which is recycled in holocarboxylase synthesis. Biotin is catabolized by beta-oxidation of the valeric acid side chain or oxidation of sulfur in the heterocyclic ring.

Modules complete in this genome:
Biotin biosynthesis, pimeloyl-ACP/CoA => biotin (M00123)
Pimeloyl-ACP biosynthesis, BioC-BioH pathway, malonyl-ACP => pimeloyl-ACP (M00572)
